MapMan bin: Cell cycle organisation > mitosis and meiosis > sister chromatid separation > cohesin dissociation > separase (ESP1)
Species: Oryza brachyantha
Database: MapMan bin assignment (PLAZA 5.0)
Identifier: 13.3.4.4.3
Parent bin: Cell cycle organisation > mitosis and meiosis > sister chromatid separation > cohesin dissociation

Genes assigned to this bin (1):
- OB02G40930
